Organism: Aliirhizobium wenxiniae. Proteins placed by automatic annotation (unreviewed entries).

Sub-pathway: sulfite from sulfate
Step 1 of 3: sulfate adenylyltransferase (EC 2.7.7.4). Genes: cysD (HNQ72_002258, A0A7W9Y5P5)
  sulfate + ATP + H(+) = adenosine 5'-phosphosulfate + diphosphate [RHEA:18133]

Pathway: hydrogen sulfide biosynthesis (sulfur metabolism) in Aliirhizobium wenxiniae.
